# Pentose and glucuronate interconversions - Enterobacter kobei ENHKU01
KEGG pathway eno00040
Organism: Enterobacter kobei ENHKU01 (Prokaryotes > Bacteria > Enterobacteria > Enterobacter)
Derived from the reference map by orthology, which does not show that the pathway is active here.
Class: Metabolism > Carbohydrate metabolism

[Glucuronate degradation, glucuronate => pyruvate + glyceraldehyde-3P (module M00061, complete in this genome)]
(1) D-Glucuronate <=> D-Fructuronate (R01482, EC 5.3.1.12). Catalysed by glucuronate isomerase: ECENHK_19285.
(2) D-Fructuronate <=> D-Mannonate. D-Mannonate + NAD+ <=> D-Fructuronate + NADH + H+ (R02454, EC 1.1.1.57). Catalysed by fructuronate reductase: ECENHK_10200.
(3) D-Mannonate <=> 2-Dehydro-3-deoxy-D-gluconate. D-Mannonate <=> 2-Dehydro-3-deoxy-D-gluconate + H2O (R05606, EC 4.2.1.8). Catalysed by mannonate dehydratase: ECENHK_15125; mannonate dehydratase: ECENHK_10185.
(4) 2-Dehydro-3-deoxy-D-gluconate <=> 2-Dehydro-3-deoxy-6-phospho-D-gluconate. ATP + 2-Dehydro-3-deoxy-D-gluconate <=> ADP + 2-Dehydro-3-deoxy-6-phospho-D-gluconate (R01541, EC 2.7.1.45). Catalysed by 2-dehydro-3-deoxygluconokinase: ECENHK_01045, ECENHK_21025.
(5) 2-Dehydro-3-deoxy-6-phospho-D-gluconate <=> Pyruvate + D-Glyceraldehyde 3-phosphate. 2-Dehydro-3-deoxy-6-phospho-D-gluconate <=> D-Glyceraldehyde 3-phosphate + Pyruvate (R05605, EC 4.1.2.14). Catalysed by 2-dehydro-3-deoxyphosphogluconate aldolase / (4S)-4-hydroxy-2-oxoglutarate aldolase: ECENHK_13625.

[Galacturonate degradation, bacteria, galacturonate => pyruvate + glyceraldehyde-3P (module M00631, complete in this genome)]
(1) D-Galacturonate <=> D-Tagaturonate (R01983, EC 5.3.1.12). Catalysed by glucuronate isomerase: ECENHK_19285.
(2) D-Tagaturonate => D-Altronate. D-Altronate + NAD+ <=> D-Tagaturonate + NADH + H+ (R02555, EC 1.1.1.58). Catalysed by tagaturonate reductase: ECENHK_11065.
(3) D-Altronate => 2-Dehydro-3-deoxy-D-gluconate. D-Altronate <=> 2-Dehydro-3-deoxy-D-gluconate + H2O (R01540, EC 4.2.1.7). Catalysed by altronate hydrolase: ECENHK_19280.
(4) 2-Dehydro-3-deoxy-D-gluconate <=> 2-Dehydro-3-deoxy-6-phospho-D-gluconate. Reaction R01541 (ECENHK_01045, ECENHK_21025), as in step 4 of module M00061.
(5) 2-Dehydro-3-deoxy-6-phospho-D-gluconate <=> Pyruvate + D-Glyceraldehyde 3-phosphate. Reaction R05605 (ECENHK_13625), as in step 5 of module M00061.

[Further reactions]
- UDP-glucose <=> UDP-glucuronate. UDP-glucose + H2O + 2 NAD+ <=> UDP-glucuronate + 2 NADH + 2 H+ (R00286, EC 1.1.1.22). Catalysed by UDPglucose 6-dehydrogenase: ECENHK_14550.
- D-Xylulose <=> D-Xylulose 5-phosphate. ATP + D-Xylulose <=> ADP + D-Xylulose 5-phosphate (R01639, EC 2.7.1.17). Catalysed by xylulokinase: ECENHK_00990.
- Pectin => Pectate. Pectin + n H2O <=> n Methanol + Pectate (R02362, EC 3.1.1.11). Catalysed by pectinesterase: ECENHK_06795.
- D-Glucose 1-phosphate => UDP-glucose. UTP + D-Glucose 1-phosphate <=> Diphosphate + UDP-glucose (R00289, EC 2.7.7.9). Catalysed by UTP--glucose-1-phosphate uridylyltransferase: ECENHK_12825, ECENHK_14630.
- L-Gulonate <=> D-Fructuronate. L-Gulonate + NAD+ <=> D-Fructuronate + NADH + H+ (R10848, EC 1.1.1.380). Catalysed by L-gulonate 5-dehydrogenase: ECENHK_10190.
- 3-Dehydro-L-gulonate => 3-Dehydro-L-gulonate 6-phosphate. 3-Dehydro-L-gulonate + ATP <=> 3-Dehydro-L-gulonate 6-phosphate + ADP (R07127, EC 2.7.1.53). Catalysed by L-xylulokinase: ECENHK_02735.
- 3-Dehydro-L-gulonate 6-phosphate => L-Xylulose 5-phosphate. 3-Dehydro-L-gulonate 6-phosphate + H+ <=> L-Xylulose 5-phosphate + CO2 (R07125, EC 4.1.1.85). Catalysed by 3-dehydro-L-gulonate-6-phosphate decarboxylase: ulaD (ECENHK_02170).
- L-Xylulose <=> L-Xylulose 5-phosphate. ATP + L-Xylulose <=> ADP + L-Xylulose 5-phosphate (R01901, EC 2.7.1.53). Catalysed by L-xylulokinase: ECENHK_02735.
- L-Xylulose <=> L-Xylulose 1-phosphate. ATP + L-Xylulose <=> ADP + L-Xylulose 1-phosphate (R01902, EC 2.7.1.5). Catalysed by rhamnulokinase: rhaB (ECENHK_21775).
- L-Xylulose 1-phosphate <=> Glycerone phosphate + Glycolaldehyde (R01785, EC 4.1.2.19). Catalysed by rhamnulose-1-phosphate aldolase: ECENHK_21785.
- D-Xylonate <=> 2-Dehydro-3-deoxy-D-xylonate. D-Xylonate <=> 2-Dehydro-3-deoxy-D-xylonate + H2O (R02429, EC 4.2.1.82). Catalysed by xylonate dehydratase: ECENHK_02580.
- 2-Dehydro-3-deoxy-D-xylonate <=> Pyruvate. 2-Dehydro-3-deoxy-D-xylonate <=> Pyruvate + Glycolaldehyde (R01782, EC 4.1.2.28). Catalysed by 2-dehydro-3-deoxy-D-pentonate aldolase: ECENHK_02575.
- 5-Dehydro-4-deoxy-D-glucuronate <=> (4S)-4,6-Dihydroxy-2,5-dioxohexanoate (R04383, EC 5.3.1.17). Catalysed by 4-deoxy-L-threo-5-hexosulose-uronate ketol-isomerase: ECENHK_18075.
- 2-Dehydro-3-deoxy-D-gluconate <=> (4S)-4,6-Dihydroxy-2,5-dioxohexanoate. 2-Dehydro-3-deoxy-D-gluconate + NAD+ <=> (4S)-4,6-Dihydroxy-2,5-dioxohexanoate + NADH + H+ (R01542, EC 1.1.1.127). Catalysed by 2-dehydro-3-deoxy-D-gluconate 5-dehydrogenase: ECENHK_18070.
- D-Ribulose 5-phosphate <=> D-Xylulose 5-phosphate (R01529, EC 5.1.3.1). Catalysed by ribulose-phosphate 3-epimerase: ECENHK_20620.
- D-Ribulose <=> D-Ribulose 5-phosphate. ATP + D-Ribulose <=> ADP + D-Ribulose 5-phosphate (R01526, EC 2.7.1.16). Catalysed by L-ribulokinase: ECENHK_03675.
- L-Arabinose <=> L-Ribulose (R01761, EC 5.3.1.4). Catalysed by L-arabinose isomerase: ECENHK_03670.
- L-Ribulose <=> L-Ribulose 5-phosphate. ATP + L-Ribulose <=> ADP + L-Ribulose 5-phosphate (R02439, EC 2.7.1.16). Catalysed by L-ribulokinase: ECENHK_03675.
- L-Ribulose 5-phosphate <=> L-Xylulose 5-phosphate (R03244, EC 5.1.3.22). Catalysed by L-ribulose-5-phosphate 3-epimerase: ECENHK_02175.
- L-Ribulose 5-phosphate <=> D-Xylulose 5-phosphate (R05850, EC 5.1.3.4). Catalysed by L-ribulose-5-phosphate 4-epimerase: sgaE (ECENHK_02180), araD (ECENHK_03665).

[Compounds on the reference map, across all species]
Pyruvate; 2-Oxoglutarate; UDP-glucose; D-Glucose 1-phosphate; Glycerone phosphate; Glycerol; UDP-glucuronate; D-Xylose; D-Glucuronate; D-Ribulose 5-phosphate; 2-Dehydro-3-deoxy-D-gluconate; D-Arabinose; D-Xylulose 5-phosphate; L-Arabinose; Glycolaldehyde; D-Ribulose; D-Xylulose; L-Xylulose; D-Galacturonate; Xylitol; 2,5-Dioxopentanoate; Pectate; Ribitol; D-Lyxose; D-Xylonate; L-Ribulose; D-Mannonate; L-Arabitol; D-Tagaturonate; 3-Dehydro-L-gulonate; Pectin; CDP-ribitol; L-Gulonate; D-Altronate; D-Fructuronate; D-Ribitol 5-phosphate; L-Ribulose 5-phosphate; L-Lyxose; D-Arabitol; D-Xylonolactone; Digalacturonate; L-Glyceraldehyde; D-Xylono-1,4-lactone; beta-D-Glucuronoside; L-Xylulose 5-phosphate; 2-Dehydro-3-deoxy-D-xylonate; 5-Dehydro-4-deoxy-D-glucuronate; (4S)-4,6-Dihydroxy-2,5-dioxohexanoate; (4R,5S)-4,5,6-Trihydroxy-2,3-dioxohexanoate; D-Glucuronate 1-phosphate; L-Xylonate; L-Lyxonate; 4-(4-Deoxy-alpha-D-gluc-4-enuronosyl)-D-galacturonate; L-Xylulose 1-phosphate; 3-Dehydro-L-gulonate 6-phosphate; L-Galactonate; 2-Dehydro-3-deoxy-L-galactonate; 3,6-Anhydro-alpha-L-galactopyranose; 3,6-Anhydro-L-galactonate; D-Ribulose 1-phosphate; 4-Deoxy-L-threo-hex-4-enopyranuronate

[Modules complete in this genome]
- Glucuronate degradation, glucuronate => pyruvate + glyceraldehyde-3P (M00061)
- Galacturonate degradation, bacteria, galacturonate => pyruvate + glyceraldehyde-3P (M00631)

[Related pathways]
- Glycolysis / Gluconeogenesis; Citrate cycle (TCA cycle); Pentose phosphate pathway; Galactose metabolism; Ascorbate and aldarate metabolism; Amino sugar and nucleotide sugar metabolism; Glycerolipid metabolism; Inositol phosphate metabolism; Riboflavin metabolism
